GDP-L-galactose biosynthesis

Organism: Zea mays Oh43
Source: MaizeGDB_E2P2_Oh43 E2P2 pathway table (computationally predicted pathway/genome database)
The source copy stores no step order; order and directions below are inferred from shared metabolites.

Identifier: PWY-5115
Pathway class: GDP-sugar Biosynthesis
Linked pathways: GDP-α-D-mannose -> GDP-mannose biosynthesis; GDP-β-L-galactose -> L-ascorbate biosynthesis I (L-galactose pathway)
Evidence in the reference record: computational

Summary (from the reference record of this pathway):
General Information: GDP-L-galactose is a nucleotide-sugar that is used as biosynthetic precursor of L-galactosyl residues in polysaccharides and oligosaccharides in plants [PMID 15134748, 14991405]. The L-galactosyl residues of cell wall polysaccharides, as well as those of glycoproteins only represent relatively minor components of those compounds, which helps explain the relative scarcity of information available concerning their biosynthesis. Importantly, GDP-L-galactose is also used in L-ascorbate biosynthesis I (L-galactose pathway) in plants. Enzymatic steps: The key enzyme for the conversion of GDP-D-mannose to GDP-L-galactose is the bifunctional GDP-D-mannose 3",5"-epimerase (GME) which catalyzes the reversible, dual epimerization of GDP-D-mannose into both GDP-L-galactose and GDP-L-gulose [PMID 12954627, 16413588].

Reaction steps:
1. GDP-β-L-gulose <=> GDP-α-D-mannose (EC 5.1.3; RXN-7771)
   no enzyme is linked to this step in the database
2. GDP-α-D-mannose <=> GDP-β-L-galactose (EC 5.1.3.18; RXN-1882)
   enzyme: GDP-mannose 3,5-epimerase, encoded by Zm00039ab048690, Zm00039ab169650

Genes (2): Zm00039ab048690, Zm00039ab169650
